# Chloroalkane and chloroalkene degradation - Cryptobacterium curtum
KEGG pathway ccu00625
Organism: Cryptobacterium curtum (Prokaryotes > Bacteria > Actinomycetota > Cryptobacterium)
The steps and any description are KEGG's general ones. This genome's genes are matched to them by orthology.
Class: Metabolism > Xenobiotics biodegradation and metabolism

[Reactions]
  Chloroacetaldehyde => Chloroacetic acid. Chloroacetaldehyde + NAD+ + H2O <=> Chloroacetic acid + NADH + H+ (R05286, EC 1.2.1.3). Catalysed by aldehyde dehydrogenase (NAD+): Ccur_13620.
  trans-3-Chloroallyl aldehyde => trans-3-Chloroacrylic acid. trans-3-Chloroallyl aldehyde + H2O <=> trans-3-Chloroacrylic acid + 2 H+ (R05237, EC 1.2.1.3). Catalysed by aldehyde dehydrogenase (NAD+): Ccur_13620.
  cis-3-Chloroallyl aldehyde => cis-3-Chloroacrylic acid. cis-3-Chloroallyl aldehyde + H2O <=> cis-3-Chloroacrylic acid + 2 H+ (R05238, EC 1.2.1.3). Catalysed by aldehyde dehydrogenase (NAD+): Ccur_13620.
